Cell division > meiotic recombination > meiotic crossover > class II interference-insensitive crossover pathway > MUS81-dependent pathway > MUS81-EME1 Holliday junction cleavage heterodimer > component EME1
Spirodela polyrhiza, MapMan bin assignment (MapMan store resource 545)

Identifier: 13.3.5.2.1.1.2
Parent bin: Cell division > meiotic recombination > meiotic crossover > class II interference-insensitive crossover pathway > MUS81-dependent pathway > MUS81-EME1 Holliday junction cleavage heterodimer

Genes assigned to this bin (1):
- spipo25g0010700
